Pathway: Vancomycin resistance - Candidatus Kirkpatrickella diaphorinae
KEGG pathway kdp01502
Organism: Candidatus Kirkpatrickella diaphorinae (Prokaryotes > Bacteria > Alphaproteobacteria > Kirkpatrickella)
Derived from the reference map by orthology, which does not show that the pathway is active here.
Class: Human Diseases > Drug resistance: antimicrobial

## Genes
N5W20_02040: D-alanine--D-alanine ligase [K01921; EC 6.3.2.4]
alr (N5W20_06545): alanine racemase [K01775; EC 5.1.1.1]
murF (N5W20_02075): UDP-N-acetylmuramoyl-tripeptide--D-alanyl-D-alanine ligase [K01929; EC 6.3.2.10]
mraY (N5W20_02070): phospho-N-acetylmuramoyl-pentapeptide-transferase [K01000; EC 2.7.8.13]
murG (N5W20_02055): undecaprenyldiphospho-muramoylpentapeptide beta-N-acetylglucosaminyltransferase [K02563; EC 2.4.1.227]
